Urea degradation in Antrihabitans cavernicola

Class: Nitrogen metabolism. Proteins placed by automatic annotation (unreviewed entries).

Sub-pathway: CO(2) and NH(3) from urea (urease route)
Step 1 of 1: urease (EC 3.5.1.5). Genes: ureC (FOY51_22855, A0A5A7S3M1), ureB (FOY51_22850, A0A5A7S731)
  urea + 2 H2O + H(+) = hydrogencarbonate + 2 NH4(+) [RHEA:20557]
